Organism: Daucus carota
Source: MapMan bin assignment (PLAZA 5.0)

Genes assigned to this bin (2):
- DCAR_023122
- DCAR_014789

MapMan bin: Protein biosynthesis > translation initiation > Pre-Initiation Complex (PIC) module > eIF2 Met-tRNA binding factor activity > eIF2-GTP hydrolysis activating factor (eIF5)
Identifier: 17.4.1.2.2
Parent bin: Protein biosynthesis > translation initiation > Pre-Initiation Complex (PIC) module > eIF2 Met-tRNA binding factor activity
